# Vesicle trafficking > post-Golgi trafficking > vesicle tethering > RAB-GTPase activities

Organism: Aegilops tauschii
Source: MapMan bin assignment (PLAZA 5.0)

Vesicle trafficking > post-Golgi trafficking > vesicle tethering > RAB-GTPase activities > A-class RAB GTPase (17):
AET5Gv21118100, AET7Gv20628300, AET3Gv20818400, AET1Gv20034200, AET1Gv20333700, AET7Gv20941400, AET7Gv20912600, AET7Gv20724000, AET5Gv20436200, AET5Gv21175400, AET5Gv20727500, AET5Gv20457700, AET3Gv20595700, AET1Gv20952800, AET1Gv20352400, AET3Gv20684000, AET2Gv20314700

Vesicle trafficking > post-Golgi trafficking > vesicle tethering > RAB-GTPase activities > B-class RAB GTPase (3):
- AET2Gv20748500
- AET5Gv20601600
- AET6Gv20544600

Vesicle trafficking > post-Golgi trafficking > vesicle tethering > RAB-GTPase activities > C-class RAB GTPase (3):
AET2Gv21310400 AET4Gv20743200 AET1Gv20368200

Vesicle trafficking > post-Golgi trafficking > vesicle tethering > RAB-GTPase activities > D-class RAB GTPase (4):
- AET1Gv20034100
- AET2Gv20705400
- AET3Gv20126500
- AET3Gv20500000

Vesicle trafficking > post-Golgi trafficking > vesicle tethering > RAB-GTPase activities > E-class RAB GTPase (3):
AET1Gv20685100, AET3Gv20799200, AET5Gv21104100

Vesicle trafficking > post-Golgi trafficking > vesicle tethering > RAB-GTPase activities > F-class RAB GTPase (3):
AET5Gv20045400, AET7Gv21071900, AET4Gv20029200

Vesicle trafficking > post-Golgi trafficking > vesicle tethering > RAB-GTPase activities > G-class RAB GTPase (4):
- AET1Gv20811600
- AET1Gv20866200
- AET3Gv20605400
- AET3Gv20685200

Vesicle trafficking > post-Golgi trafficking > vesicle tethering > RAB-GTPase activities > H-class RAB GTPase (2):
AET4Gv20736500, AET2Gv20529900

Identifier: 22.3.4.1
Parent bin: Vesicle trafficking > post-Golgi trafficking > vesicle tethering
Child terms with annotated genes: Vesicle trafficking > post-Golgi trafficking > vesicle tethering > RAB-GTPase activities > A-class RAB GTPase (17); Vesicle trafficking > post-Golgi trafficking > vesicle tethering > RAB-GTPase activities > B-class RAB GTPase (3); Vesicle trafficking > post-Golgi trafficking > vesicle tethering > RAB-GTPase activities > C-class RAB GTPase (3); Vesicle trafficking > post-Golgi trafficking > vesicle tethering > RAB-GTPase activities > D-class RAB GTPase (4); Vesicle trafficking > post-Golgi trafficking > vesicle tethering > RAB-GTPase activities > E-class RAB GTPase (3); Vesicle trafficking > post-Golgi trafficking > vesicle tethering > RAB-GTPase activities > F-class RAB GTPase (3); Vesicle trafficking > post-Golgi trafficking > vesicle tethering > RAB-GTPase activities > G-class RAB GTPase (4); Vesicle trafficking > post-Golgi trafficking > vesicle tethering > RAB-GTPase activities > H-class RAB GTPase (2)
